L-valine biosynthesis in Rickettsia felis str. Pedreira

Class: Amino-acid biosynthesis. Proteins placed by automatic annotation (unreviewed entries).

Sub-pathway: L-valine from pyruvate
Step 4 of 4: branched-chain-amino-acid transaminase (EC 2.6.1.42). Genes: ilvE (RFEPED_0146, A0A0F3MT61)
  L-isoleucine + 2-oxoglutarate = (S)-3-methyl-2-oxopentanoate + L-glutamate [RHEA:24801]
  L-leucine + 2-oxoglutarate = 4-methyl-2-oxopentanoate + L-glutamate [RHEA:18321]
  L-valine + 2-oxoglutarate = 3-methyl-2-oxobutanoate + L-glutamate [RHEA:24813]
